Organism: Secale cereale
Source: MapMan bin assignment (PLAZA 5.0)

Genes assigned to this bin (2):
- GWHGASIY020690
- GWHGASIY002456

MapMan bin: Photosynthesis > photorespiration > glycerate:glycolate transporter
Identifier: 1.3.8
Parent bin: Photosynthesis > photorespiration
